Organism: Cinara cedri. Proteins placed by automatic annotation (unreviewed entries).

Sub-pathway: selenocysteinyl-tRNA(Sec) from L-seryl-tRNA(Sec) (archaeal/eukaryal route)
Step 2 of 2: O-phospho-L-seryl-tRNA(Sec):L-selenocysteinyl-tRNA synthase (EC 2.9.1.2). Genes: CINCED_3A024899 (A0A5E4MSS2)
  O-phospho-L-seryl-tRNA(Sec) + selenophosphate + H2O = L-selenocysteinyl-tRNA(Sec) + 2 phosphate [RHEA:25041]

Pathway: selenocysteinyl-tRNA(Sec) biosynthesis (aminoacyl-trna biosynthesis) in Cinara cedri.
